Organism: Raphanus sativus
Source: PlantRegMap
Method: promoter motif matches that lie in conserved elements or pass the FunTFBS conservation filter

Targets with a functional binding site (FunTFBS) (28):
Rsa1.0_00251.1_g00013.1 Rsa1.0_00408.1_g00002.1 Rsa1.0_00197.1_g00017.1 Rsa1.0_01042.1_g00013.1 Rsa1.0_00875.1_g00001.1 Rsa1.0_00509.1_g00013.1 Rsa1.0_01934.1_g00004.1 Rsa1.0_04969.1_g00002.1 Rsa1.0_05090.1_g00002.1 Rsa1.0_02720.1_g00006.1 Rsa1.0_00370.1_g00003.1 Rsa1.0_02485.1_g00006.1 Rsa1.0_03244.1_g00005.1 Rsa1.0_00506.1_g00003.1 Rsa1.0_00098.1_g00006.1 Rsa1.0_00516.1_g00017.1 Rsa1.0_00602.1_g00014.1 Rsa1.0_03415.1_g00005.1 Rsa1.0_01175.1_g00011.1 Rsa1.0_01701.1_g00005.1 Rsa1.0_01081.1_g00015.1 Rsa1.0_00019.1_g00033.1 Rsa1.0_00221.1_g00017.1 Rsa1.0_00810.1_g00005.1 Rsa1.0_05015.1_g00001.1
Rsa1.0_06974.1_g00003.1 Rsa1.0_00564.1_g00014.1 Rsa1.0_00387.1_g00018.1

Targets with a motif in a conserved element (266):
Rsa1.0_00001.1_g00013.1, Rsa1.0_00001.1_g00035.1, Rsa1.0_00006.1_g00043.1, Rsa1.0_00008.1_g00059.1, Rsa1.0_00009.1_g00020.1, Rsa1.0_00014.1_g00009.1, Rsa1.0_00016.1_g00071.1, Rsa1.0_00016.1_g00083.1, Rsa1.0_00018.1_g00021.1, Rsa1.0_00021.1_g00022.1, Rsa1.0_00025.1_g00036.1, Rsa1.0_00025.1_g00052.1, Rsa1.0_00026.1_g00032.1, Rsa1.0_00027.1_g00057.1, Rsa1.0_00032.1_g00007.1, Rsa1.0_00035.1_g00023.1, Rsa1.0_00037.1_g00007.1, Rsa1.0_00037.1_g00028.1, Rsa1.0_00039.1_g00046.1, Rsa1.0_00040.1_g00035.1, Rsa1.0_00040.1_g00050.1, Rsa1.0_00043.1_g00035.1, Rsa1.0_00044.1_g00047.1, Rsa1.0_00050.1_g00039.1, Rsa1.0_00051.1_g00024.1,
Rsa1.0_00052.1_g00023.1, Rsa1.0_00056.1_g00001.1, Rsa1.0_00060.1_g00049.1, Rsa1.0_00064.1_g00015.1, Rsa1.0_00064.1_g00054.1, Rsa1.0_00065.1_g00041.1, Rsa1.0_00065.1_g00067.1, Rsa1.0_00067.1_g00055.1, Rsa1.0_00069.1_g00013.1, Rsa1.0_00069.1_g00041.1, Rsa1.0_00070.1_g00008.1, Rsa1.0_00080.1_g00023.1, Rsa1.0_00082.1_g00037.1, Rsa1.0_00085.1_g00027.1, Rsa1.0_00087.1_g00004.1, Rsa1.0_00087.1_g00078.1, Rsa1.0_00088.1_g00025.1, Rsa1.0_00088.1_g00026.1, Rsa1.0_00089.1_g00034.1, Rsa1.0_00089.1_g00048.1, Rsa1.0_00092.1_g00025.1, Rsa1.0_00092.1_g00026.1, Rsa1.0_00097.1_g00012.1, Rsa1.0_00100.1_g00008.1, Rsa1.0_00110.1_g00008.1,
Rsa1.0_00110.1_g00014.1, Rsa1.0_00112.1_g00003.1, Rsa1.0_00116.1_g00017.1, Rsa1.0_00116.1_g00033.1, Rsa1.0_00120.1_g00036.1, Rsa1.0_00121.1_g00028.1, Rsa1.0_00122.1_g00022.1, Rsa1.0_00131.1_g00006.1, Rsa1.0_00151.1_g00017.1, Rsa1.0_00153.1_g00023.1, Rsa1.0_00164.1_g00010.1, Rsa1.0_00195.1_g00004.1, Rsa1.0_00203.1_g00009.1, Rsa1.0_00205.1_g00033.1, Rsa1.0_00212.1_g00004.1, Rsa1.0_00216.1_g00015.1, Rsa1.0_00217.1_g00006.1, Rsa1.0_00224.1_g00032.1, Rsa1.0_00236.1_g00020.1, Rsa1.0_00253.1_g00008.1, Rsa1.0_00262.1_g00012.1, Rsa1.0_00269.1_g00015.1, Rsa1.0_00275.1_g00027.1, Rsa1.0_00282.1_g00003.1, Rsa1.0_00292.1_g00015.1,
Rsa1.0_00301.1_g00054.1, Rsa1.0_00318.1_g00001.1, Rsa1.0_00320.1_g00014.1, Rsa1.0_00332.1_g00003.1, Rsa1.0_00333.1_g00021.1, Rsa1.0_00341.1_g00026.1, Rsa1.0_00348.1_g00005.1, Rsa1.0_00348.1_g00006.1, Rsa1.0_00360.1_g00004.1, Rsa1.0_00367.1_g00014.1, Rsa1.0_00381.1_g00018.1, Rsa1.0_00397.1_g00009.1, Rsa1.0_00426.1_g00004.1, Rsa1.0_00429.1_g00012.1, Rsa1.0_00431.1_g00001.1, Rsa1.0_00457.1_g00022.1, Rsa1.0_00476.1_g00003.1, Rsa1.0_00476.1_g00041.1, Rsa1.0_00481.1_g00016.1, Rsa1.0_00482.1_g00012.1, Rsa1.0_00483.1_g00008.1, Rsa1.0_00494.1_g00016.1, Rsa1.0_00500.1_g00004.1, Rsa1.0_00522.1_g00017.1, Rsa1.0_00545.1_g00009.1,
Rsa1.0_00545.1_g00010.1, Rsa1.0_00566.1_g00003.1, Rsa1.0_00580.1_g00003.1, Rsa1.0_00604.1_g00023.1, Rsa1.0_00609.1_g00006.1, Rsa1.0_00620.1_g00008.1, Rsa1.0_00620.1_g00014.1, Rsa1.0_00630.1_g00021.1, Rsa1.0_00654.1_g00002.1, Rsa1.0_00697.1_g00015.1, Rsa1.0_00703.1_g00001.1, Rsa1.0_00710.1_g00002.1, Rsa1.0_00710.1_g00003.1, Rsa1.0_00714.1_g00005.1, Rsa1.0_00721.1_g00001.1, Rsa1.0_00721.1_g00006.1, Rsa1.0_00721.1_g00009.1, Rsa1.0_00728.1_g00010.1, Rsa1.0_00754.1_g00013.1, Rsa1.0_00769.1_g00009.1, Rsa1.0_00799.1_g00007.1, Rsa1.0_00804.1_g00020.1, Rsa1.0_00813.1_g00014.1, Rsa1.0_00865.1_g00008.1, Rsa1.0_00866.1_g00007.1,
Rsa1.0_00867.1_g00012.1, Rsa1.0_00880.1_g00014.1, Rsa1.0_00886.1_g00008.1, Rsa1.0_00917.1_g00004.1, Rsa1.0_00930.1_g00009.1, Rsa1.0_00954.1_g00008.1, Rsa1.0_00966.1_g00005.1, Rsa1.0_00991.1_g00020.1, Rsa1.0_00991.1_g00021.1, Rsa1.0_00991.1_g00022.1, Rsa1.0_00991.1_g00023.1, Rsa1.0_00999.1_g00014.1, Rsa1.0_01016.1_g00021.1, Rsa1.0_01061.1_g00010.1, Rsa1.0_01071.1_g00006.1, Rsa1.0_01077.1_g00010.1, Rsa1.0_01088.1_g00001.1, Rsa1.0_01118.1_g00010.1, Rsa1.0_01180.1_g00002.1, Rsa1.0_01190.1_g00008.1, Rsa1.0_01225.1_g00006.1, Rsa1.0_01292.1_g00011.1, Rsa1.0_01294.1_g00011.1, Rsa1.0_01316.1_g00008.1, Rsa1.0_01325.1_g00005.1,
Rsa1.0_01341.1_g00007.1, Rsa1.0_01367.1_g00002.1, Rsa1.0_01397.1_g00012.1, Rsa1.0_01411.1_g00013.1, Rsa1.0_01418.1_g00002.1, Rsa1.0_01418.1_g00003.1, Rsa1.0_01419.1_g00008.1, Rsa1.0_01430.1_g00008.1, Rsa1.0_01441.1_g00004.1, Rsa1.0_01441.1_g00005.1, Rsa1.0_01451.1_g00008.1, Rsa1.0_01463.1_g00006.1, Rsa1.0_01472.1_g00008.1, Rsa1.0_01476.1_g00012.1, Rsa1.0_01495.1_g00001.1, Rsa1.0_01495.1_g00006.1, Rsa1.0_01495.1_g00007.1, Rsa1.0_01521.1_g00006.1, Rsa1.0_01555.1_g00007.1, Rsa1.0_01615.1_g00003.1, Rsa1.0_01670.1_g00005.1, Rsa1.0_01728.1_g00006.1, Rsa1.0_01734.1_g00005.1, Rsa1.0_01755.1_g00002.1, Rsa1.0_01786.1_g00015.1,
Rsa1.0_01786.1_g00017.1, Rsa1.0_01789.1_g00010.1, Rsa1.0_01803.1_g00012.1, Rsa1.0_01883.1_g00008.1, Rsa1.0_01883.1_g00009.1, Rsa1.0_01884.1_g00001.1, Rsa1.0_01887.1_g00008.1, Rsa1.0_01948.1_g00006.1, Rsa1.0_02003.1_g00005.1, Rsa1.0_02051.1_g00002.1, Rsa1.0_02099.1_g00008.1, Rsa1.0_02117.1_g00004.1, Rsa1.0_02147.1_g00002.1, Rsa1.0_02207.1_g00002.1, Rsa1.0_02225.1_g00004.1, Rsa1.0_02229.1_g00006.1, Rsa1.0_02233.1_g00006.1, Rsa1.0_02276.1_g00005.1, Rsa1.0_02289.1_g00006.1, Rsa1.0_02366.1_g00004.1, Rsa1.0_02398.1_g00006.1, Rsa1.0_02433.1_g00017.1, Rsa1.0_02435.1_g00003.1, Rsa1.0_02506.1_g00003.1, Rsa1.0_02522.1_g00003.1,
Rsa1.0_02664.1_g00002.1, Rsa1.0_02695.1_g00002.1, Rsa1.0_02696.1_g00002.1, Rsa1.0_02696.1_g00003.1, Rsa1.0_02707.1_g00008.1, Rsa1.0_02768.1_g00002.1, Rsa1.0_02781.1_g00001.1, Rsa1.0_02881.1_g00001.1, Rsa1.0_02889.1_g00003.1, Rsa1.0_02922.1_g00004.1, Rsa1.0_02922.1_g00007.1, Rsa1.0_03001.1_g00002.1, Rsa1.0_03169.1_g00005.1, Rsa1.0_03178.1_g00006.1, Rsa1.0_03225.1_g00002.1, Rsa1.0_03280.1_g00008.1, Rsa1.0_03317.1_g00004.1, Rsa1.0_03422.1_g00004.1, Rsa1.0_03521.1_g00004.1, Rsa1.0_03692.1_g00001.1, Rsa1.0_03693.1_g00001.1, Rsa1.0_03758.1_g00001.1, Rsa1.0_03786.1_g00003.1, Rsa1.0_03839.1_g00001.1, Rsa1.0_03856.1_g00002.1,
Rsa1.0_03916.1_g00003.1, Rsa1.0_04005.1_g00005.1, Rsa1.0_04022.1_g00002.1, Rsa1.0_04090.1_g00001.1, Rsa1.0_04100.1_g00003.1, Rsa1.0_04243.1_g00003.1, Rsa1.0_04250.1_g00005.1, Rsa1.0_04285.1_g00002.1, Rsa1.0_04318.1_g00003.1, Rsa1.0_04386.1_g00002.1, Rsa1.0_04394.1_g00004.1, Rsa1.0_04415.1_g00003.1, Rsa1.0_04573.1_g00001.1, Rsa1.0_04573.1_g00002.1, Rsa1.0_04649.1_g00004.1, Rsa1.0_04651.1_g00002.1, Rsa1.0_04651.1_g00003.1, Rsa1.0_04651.1_g00004.1, Rsa1.0_04662.1_g00002.1, Rsa1.0_04835.1_g00001.1, Rsa1.0_04897.1_g00001.1, Rsa1.0_04915.1_g00002.1, Rsa1.0_05167.1_g00003.1, Rsa1.0_05181.1_g00005.1, Rsa1.0_05252.1_g00002.1,
Rsa1.0_05464.1_g00001.1, Rsa1.0_05465.1_g00003.1, Rsa1.0_05491.1_g00002.1, Rsa1.0_05573.1_g00003.1, Rsa1.0_05692.1_g00001.1, Rsa1.0_05720.1_g00002.1, Rsa1.0_05742.1_g00002.1, Rsa1.0_06062.1_g00001.1, Rsa1.0_06092.1_g00004.1, Rsa1.0_06154.1_g00003.1, Rsa1.0_06180.1_g00002.1, Rsa1.0_06392.1_g00001.1, Rsa1.0_06489.1_g00003.1, Rsa1.0_06802.1_g00001.1, Rsa1.0_06953.1_g00001.1, Rsa1.0_07034.1_g00001.1

Regulon: Rsa1.0_00191.1_g00007.1 targets
